Deregulation of Rab and Rab effector genes in bladder cancer
Organism: Pan troglodytes. WikiPathways WP2291.
This pathway was inferred from Homo sapiens pathway WP2291.gpml (WP2291_r141141) with a 100.0% conversion rate.
Classified as: cancer pathway; urinary bladder cancer pathway; urinary bladder cancer

Example of the Rab27 cluster. The Rab27 cluster is comprised of the two RAB27 isoforms (RAB27A and RAB27B), the GEF MADD, the GAP TBC1D10A and 12 effector proteins

Interactions:
- TBC1D10A inhibits RAB27A
- RAB27A leads to MLPH
- RAB27A leads to EXPH5
- RAB27A leads to MYRIP
- RAB27A leads to SYTL2
- RAB27A leads to RPH3A
- RAB27A leads to SYTL3
- RAB27A leads to SYTL4
- RAB27A leads to RPH3AL
- RAB27A leads to SYTL5
- RAB27A leads to SYTL1
- RAB27A leads to UNC13D
- MADD leads to RAB27B
- MADD leads to RAB27A
- RAB27B leads to MLPH
- RAB27B leads to MYRIP
- RAB27B leads to RPH3A
- RAB27B leads to RPH3AL
- RAB27B leads to SYTL1
- RAB27B leads to UNC13D
- RAB27B leads to GCC2

Genes and proteins (16): MADD, MLPH, MYRIP, RPH3A, RPH3AL, SYTL1, UNC13D, SYTL2, EXPH5, SYTL3, SYTL4, SYTL5, TBC1D10A, RAB27A, RAB27B, GCC2

References:
- Ho JR et al. (2012) Deregulation of Rab and Rab effector genes in bladder cancer. PLoS One. PMID 22724020